EMBL GEMs Xenorhabdus japonica DSM 16522: Pentose phosphate pathway
Organism: Xenorhabdus japonica DSM 16522
11 reactions and 11 genes.
The model file names no subsystems; reactions are grouped by the subsystem or pathway that their identifiers have in BiGG, VMH, KEGG or MetaCyc, so a group may be only a fragment of its pathway.

1. 2-dehydro-3-deoxy-phosphogluconate aldolase, EC 4.1.2.55
   2-Dehydro-3-deoxy-D-gluconate 6-phosphate → Glyceraldehyde 3-phosphate + Pyruvate  (cytosol)
   Genes: WP_092520079.1 or WP_092521189.1

2. Transaldolase, EC 2.2.1.2
   Glyceraldehyde 3-phosphate + Sedoheptulose 7-phosphate ⇌ D-Erythrose 4-phosphate + D-Fructose 6-phosphate  (cytosol)
   Genes: WP_092517173.1

3. Sedoheptulose 1,7-bisphosphate D-glyceraldehyde-3-phosphate-lyase, EC 4.1.2.13
   Sedoheptulose 1,7-bisphosphate ⇌ Dihydroxyacetone phosphate + D-Erythrose 4-phosphate  (cytosol)
   Genes: WP_092521225.1

4. Transketolase, EC 2.2.1.1
   D-Erythrose 4-phosphate + D-Xylulose 5-phosphate ⇌ D-Fructose 6-phosphate + Glyceraldehyde 3-phosphate  (cytosol)
   Genes: WP_092521219.1

5. Transketolase, EC 2.2.1.1
   Alpha-D-Ribose 5-phosphate + D-Xylulose 5-phosphate ⇌ Glyceraldehyde 3-phosphate + Sedoheptulose 7-phosphate  (cytosol)
   Genes: WP_092521219.1

6. Phosphofructokinase (s7p), EC 2.7.1.11
   ATP + Sedoheptulose 7-phosphate → ADP + H+ + Sedoheptulose 1,7-bisphosphate  (cytosol)
   Genes: WP_092520288.1

7. Glucose 6-phosphate dehydrogenase, EC 1.1.1.49
   D-Glucose 6-phosphate + NADP+ ⇌ 6-phospho-D-glucono-1,5-lactone + H+ + NADPH  (cytosol)
   Genes: WP_092519353.1

8. 6-phosphogluconolactonase, EC 3.1.1.31
   6-phospho-D-glucono-1,5-lactone + H2O → 6-Phospho-D-gluconate + H+  (cytosol)
   Genes: WP_092517968.1

9. Phosphogluconate dehydrogenase, EC 1.1.1.44
   6-Phospho-D-gluconate + NADP+ → CO2 + NADPH + D-Ribulose 5-phosphate  (cytosol)
   Genes: WP_092520125.1

10. Ribulose 5-phosphate 3-epimerase, EC 5.1.3.1
   D-Ribulose 5-phosphate ⇌ D-Xylulose 5-phosphate  (cytosol)
   Genes: WP_092519421.1

11. Ribose-5-phosphate isomerase, EC 5.3.1.6
   Alpha-D-Ribose 5-phosphate ⇌ D-Ribulose 5-phosphate  (cytosol)
   Genes: WP_092519966.1

Genes: WP_092520079.1, WP_092521189.1, WP_092521225.1, WP_092519353.1, WP_092520125.1, WP_092520288.1, WP_092517968.1, WP_092519421.1, WP_092519966.1, WP_092517173.1, WP_092521219.1